Base excision repair - Taylorella asinigenitalis MCE3
KEGG pathway tas03410
Organism: Taylorella asinigenitalis MCE3 (Prokaryotes > Bacteria > Betaproteobacteria > Taylorella)
Genes are placed on KEGG's reference pathway by orthology. The organism may not use every step.
Class: Genetic Information Processing > Replication and repair

Base excision repair (BER) is the predominant DNA damage repair pathway for the processing of small base lesions, derived from oxidation and alkylation damages. BER is normally defined as DNA repair initiated by lesion-specific DNA glycosylases and completed by either of the two sub-pathways: short-patch BER where only one nucleotide is replaced and long-patch BER where 2-13 nucleotides are replaced. Each sub-pathway of BER relies on the formation of protein complexes that assemble at the site of the DNA lesion and facilitate repair in a coordinated fashion. This process of complex formation appears to provide an increase in specificity and efficiency to the BER pathway, thereby facilitating the maintenance of genome integrity by preventing the accumulation of highly toxic repair intermediates.

Genes:
- TASI_0521: Endonuclease III [K10773; EC 3.2.2.-, 4.2.99.18]
- TASI_0775: Uracil-DNA glycosylase, family 1 [K03648; EC 3.2.2.27]
- TASI_1130: Formamidopyrimidine-DNA glycosylase [K10563; EC 3.2.2.23, 4.2.99.18]
- TASI_0506: hypothetical protein [K21929; EC 3.2.2.27]
- TASI_0839: Exodeoxyribonuclease III [K01142; EC 3.1.11.2]
- TASI_1414: Exodeoxyribonuclease III [K01142; EC 3.1.11.2]
- TASI_1128: DNA polymerase I [K02335; EC 2.7.7.7]
- TASI_0691: Single-stranded-DNA-specific exonuclease RecJ [K07462; EC 3.1.-.-]
- TASI_0510: DNA ligase [K01972; EC 6.5.1.2]
